Organism: Acetomicrobium hydrogeniformans ATCC BAA-1850. Proteins placed by automatic annotation (unreviewed entries).

Sub-pathway: lipid IV(A) from (3R)-3-hydroxytetradecanoyl-[acyl-carrier-protein] and UDP-N-acetyl-alpha-D-glucosamine
Step 2 of 6: UDP-3-O-acyl-N-acetylglucosamine deacetylase (EC 3.5.1.108). Genes: lpxC (HMPREF1705_02892, A0A0T5XBB6)
  a UDP-3-O-[(3R)-3-hydroxyacyl]-N-acetyl-alpha-D-glucosamine + H2O = a UDP-3-O-[(3R)-3-hydroxyacyl]-alpha-D-glucosamine + acetate [RHEA:67816]
Step 6 of 6: tetraacyldisaccharide 4'-kinase (EC 2.7.1.130). Genes: lpxK (HMPREF1705_02903, A0A0T5XBC4)
  a lipid A disaccharide + ATP = a lipid IVA + ADP + H(+) [RHEA:67840]

Pathway: lipid IV(A) biosynthesis (glycolipid biosynthesis) in Acetomicrobium hydrogeniformans ATCC BAA-1850.
